Protein lipoylation via endogenous pathway in Moraxella caviae

Class: Protein modification. Proteins placed by automatic annotation (unreviewed entries).

Sub-pathway: protein N(6)-(lipoyl)lysine from octanoyl-[acyl-carrier-protein]
Step 1 of 2: lipoyl(octanoyl) transferase (EC 2.3.1.181). Genes: lipB (B0181_05980, A0A1T0A2I6)
  octanoyl-[ACP] + L-lysyl-[protein] = N(6)-octanoyl-L-lysyl-[protein] + holo-[ACP] + H(+) [RHEA:17665]
Step 2 of 2: lipoyl synthase (EC 2.8.1.8). Genes: lipA (B0181_09180, A0A1S9ZXB8)
  [[Fe-S] cluster scaffold protein carrying a second [4Fe-4S](2+) cluster] + N(6)-octanoyl-L-lysyl-[protein] + 2 oxidized [2Fe-2S]-[ferredoxin] + 2 S-adenosyl-L-methionine + 4 H(+) = [[Fe-S] cluster scaffold protein] + N(6)-[(R)-dihydrolipoyl]-L-lysyl-[protein] + 4 Fe(3+) + 2 hydrogen sulfide + 2 5'-deoxyadenosine + 2 L-methionine + 2 reduced [2Fe-2S]-[ferredoxin] [RHEA:16585]
